phosphatidylserine and phosphatidylethanolamine biosynthesis I

Organism: Dioscorea rotundata
Source: DrotundataCyc enzyme list, placed on PMN pathways by enzyme name (computationally predicted pathway/genome database)

Reaction steps:
1. a CDP-diacylglycerol + L-serine => CMP + a phosphatidylserine + H+ (EC 2.7.8.8; PHOSPHASERSYN-RXN)
   enzyme: phosphatidylserine synthase, encoded by DRNTG_28597
2. a phosphatidylserine + H+ => a phosphatidylethanolamine + CO2 (EC 4.1.1.65; PHOSPHASERDECARB-RXN)
   enzyme: phosphatidylserine decarboxylase, encoded by DRNTG_05586, DRNTG_05700, DRNTG_30536, DRNTG_30537, DRNTG_30711

Genes (6): DRNTG_28597, DRNTG_05586, DRNTG_05700, DRNTG_30536, DRNTG_30537, DRNTG_30711

Identifier: PWY-5669
Pathway class: Phosphatidylethanolamine Biosynthesis; Phosphatidylserine Biosynthesis
Linked pathways: glycerone phosphate -> glycolysis I (from glucose 6-phosphate); a CDP-diacylglycerol -> CDP-diacylglycerol biosynthesis I
Evidence in the reference record: experimental

Summary (from the reference record of this pathway):
Phospholipids are the major structural components of biological membranes in plants, animals, and yeasts. In plants, phospholipids predominate extra-chloroplast membranes including the plasma membrane, mitochondria membrane, endoplasmic reticulum, and microsomal membrane, with phosphatidylcholine and phosphatidylethanolamine being the major constituents. Phospholipids are mostly synthesized in the endoplasmic reticulum membrane. Once synthesized, they are transported to other phospholipid containing membranes. There are at least three different pathways contribute to phosphatidylethanolamine biosynthesis, the decarboxylation pathway (depicted here), the phosphoethanolamine transfer pathway (phosphatidylethanolamine biosynthesis II), and the base (head group) exchange reaction (an L-1-phosphatidylethanolamine + L-serine → a 3-O-sn-phosphatidyl-L-serine + ethanolamine). The phosphoethanolamine transfer pathway (phosphatidylethanolamine biosynthesis II) is believed to be the major pathway in phosphatidylserine biosynthesis.
